Glycerol degradation via glycerol kinase pathway in Hermetia illucens

Class: Polyol metabolism. Proteins placed by automatic annotation (unreviewed entries).

Sub-pathway: sn-glycerol 3-phosphate from glycerol
Step 1 of 1: glycerol kinase (EC 2.7.1.30). Genes: HERILL_LOCUS6358 (A0A7R8UMT4)
  glycerol + ATP = sn-glycerol 3-phosphate + ADP + H(+) [RHEA:21644]

Not placed at a step:
Other members. Genes: HERILL_LOCUS9363 (A0A7R8YUV6), HERILL_LOCUS9468 (A0A7R8YWE1)
